MapMan bin: Protein modification > phosphorylation > TKL protein kinase superfamily > LRR-VIII protein kinase families > protein kinase (LRR-VIII-2)
Species: Arabidopsis thaliana
Database: MapMan bin assignment (MapMan store resource 532)
Identifier: 18.4.1.8.2
Parent bin: Protein modification > phosphorylation > TKL protein kinase superfamily > LRR-VIII protein kinase families

Genes assigned to this bin (13):
- AT1G07650 (Leucine-rich repeat transmembrane protein kinase)
- AT1G29720 (Leucine-rich repeat transmembrane protein kinase)
- AT1G29730 (Leucine-rich repeat transmembrane protein kinase)
- AT1G29740 (Leucine-rich repeat transmembrane protein kinase)
- AT1G53420 (Leucine-rich repeat transmembrane protein kinase)
- AT1G53430 (Leucine-rich repeat transmembrane protein kinase)
- AT1G53440 (Leucine-rich repeat transmembrane protein kinase)
- AT1G56120 (Leucine-rich repeat transmembrane protein kinase)
- AT1G56130 (Leucine-rich repeat transmembrane protein kinase)
- AT1G56140 (Leucine-rich repeat transmembrane protein kinase)
- AT1G56145 (Leucine-rich repeat transmembrane protein kinase)
- AT3G14840 (Leucine-rich repeat transmembrane protein kinase)
- RKF1 (receptor-like kinase in flowers 1)
